DNA damage response > nucleotide excision repair (NER) > multi-functional TFIIh complex > CAK kinase module
Helianthus annuus, MapMan bin assignment (PLAZA 5.0)

Identifier: 14.6.3.1
Parent bin: DNA damage response > nucleotide excision repair (NER) > multi-functional TFIIh complex
Child terms with annotated genes: DNA damage response > nucleotide excision repair (NER) > multi-functional TFIIh complex > CAK kinase module > scaffolding subunit TFB3 (2); DNA damage response > nucleotide excision repair (NER) > multi-functional TFIIh complex > CAK kinase module > cyclin subunit (2); DNA damage response > nucleotide excision repair (NER) > multi-functional TFIIh complex > CAK kinase module > cyclin-dependent kinase subunit (2)

DNA damage response > nucleotide excision repair (NER) > multi-functional TFIIh complex > CAK kinase module > scaffolding subunit TFB3 (2):
HanXRQChr03g0066031, HanXRQChr09g0244521

DNA damage response > nucleotide excision repair (NER) > multi-functional TFIIh complex > CAK kinase module > cyclin subunit (2):
HanXRQChr12g0385591, HanXRQChr12g0365431

DNA damage response > nucleotide excision repair (NER) > multi-functional TFIIh complex > CAK kinase module > cyclin-dependent kinase subunit (2):
- HanXRQChr10g0286451
- HanXRQChr15g0464491
